RNA processing > organelle machinery > RNA modification > C-to-U RNA editing > PPR-type RNA editing factor activities > RNA editing factor (DYW2)
Lupinus albus, MapMan bin assignment (PLAZA 5.0)

Identifier: 16.11.3.3.4.18
Parent bin: RNA processing > organelle machinery > RNA modification > C-to-U RNA editing > PPR-type RNA editing factor activities

Genes assigned to this bin (4):
Lalb_Chr24g0393851, Lalb_Chr05g0219131, Lalb_Chr16g0384681, Lalb_Chr07g0186661
